Thermobifida fusca UPMC 901

Carbohydrate-active enzymes of this genome, by CAZy family (locus or protein name [GenBank protein]).
Taxonomy ID: 2021
Lineage: cellular organisms; Bacteria; Bacillati; Actinomycetota; Actinomycetes; Streptosporangiales; Nocardiopsidaceae; Thermobifida
Glycoside Hydrolases (GH) in 40 proteins; GlycosylTransferases (GT) in 39 proteins; Polysaccharide Lyases (PL) in 3 proteins; Carbohydrate Esterases (CE) in 9 proteins; Auxiliary Activitys (AA) in 2 proteins; Carbohydrate-Binding Modules (CBM) in 22 proteins

GH1
  IM867_12480 [QOS58209.1]
  IM867_09030 [QOS57602.1]
GH2
  IM867_08920 [QOS57581.1]
GH3
  IM867_00620 [QOS60357.1]
GH3+CBM6
  IM867_12370 [QOS58188.1]
GH4
  IM867_02055 [QOS59251.1]
GH5+CBM2
  IM867_08845 [QOS57566.1]
GH5+CBM3
  IM867_01775 [QOS59198.1]
GH6+CBM2
  IM867_09745 [QOS57731.1]
GH10
  IM867_02265 [QOS59282.1]
GH10+CBM2
  IM867_02955 [QOS59399.1]
GH11+CBM2
  IM867_10465 [QOS57860.1]
GH13
  IM867_07275 (TreS) [QOS60155.1]
  IM867_07280 [QOS60156.1]
  IM867_08505 [QOS57506.1]
GH13+CBM20
  IM867_09290 [QOS57648.1]
GH15
  IM867_11075 [QOS60516.1]
GH18
  IM867_07255 [QOS60152.1]
  IM867_08680 [QOS57538.1]
GH31
  IM867_12400 (YicI) [QOS58193.1]
GH42
  IM867_12410 [QOS58195.1]
GH43+CBM91
  IM867_12415 [QOS58196.1]
GH63
  IM867_13105 [QOS58316.1]
GH65
  IM867_03545 [QOS59501.1]
GH74+CBM2
  IM867_12395 [QOS58192.1]
GH77
  IM867_15600 (MalQ) [QOS58731.1]
GH81
  IM867_15180 [QOS58662.1]
GH95
  IM867_12405 [QOS58194.1]
GH176
  IM867_03220 [QOS59445.1]
GH178
  IM867_07210 [QOS60145.1]
GH184
  IM867_03815 [QOS59549.1]
  IM867_06790 [QOS60071.1]
GHnc
  IM867_01170 [QOS59081.1]
  IM867_06715 [QOS60059.1]
GT2
  IM867_15445 [QOS58705.1]
  IM867_12535 [QOS58219.1]
  IM867_03595 [QOS59511.1]
  IM867_00895 [QOS59037.1]
  IM867_00760 [QOS59013.1]
  IM867_15405 [QOS58699.1]
  IM867_04175 [QOS59608.1]
  IM867_00845 [QOS59028.1]
  IM867_05100 [QOS59767.1]
  IM867_00805 [QOS59020.1]
  IM867_13595 [QOS58404.1]
  IM867_13060 [QOS58310.1]
GT4
  IM867_14845 [QOS58613.1]
  IM867_08835 [QOS57564.1]
  IM867_02905 (MshA) [QOS59390.1]
  IM867_00825 [QOS59024.1]
  IM867_15440 [QOS58704.1]
  IM867_13180 [QOS58328.1]
  IM867_00800 [QOS59019.1]
  IM867_05755 [QOS59883.1]
  IM867_15875 [QOS58779.1]
  IM867_07220 [QOS60146.1]
  IM867_03215 [QOS59444.1]
  IM867_00520 [QOS58969.1]
  IM867_14470 [QOS60590.1]
GT9
  IM867_08820 [QOS57562.1]
  IM867_08830 [QOS60479.1]
GT20
  IM867_05410 [QOS59822.1]
GT28
  IM867_09930 (MurG) [QOS57764.1]
GT35
  IM867_07285 (GlgP) [QOS60157.1]
GT39
  IM867_06220 (fragment) [QOS60441.1]
GT51
  IM867_04805 [QOS60417.1]
  IM867_04015 [QOS60407.1]
  IM867_07205 [QOS60144.1]
GT81
  IM867_13010 [QOS58300.1]
  IM867_13000 [QOS58298.1]
GT119
  IM867_09925 (FtsW) [QOS57763.1]
  IM867_15485 (RodA) [QOS60609.1]
  IM867_06440 [QOS60009.1]
PL1
  IM867_15370 [QOS58695.1]
  IM867_05035 [QOS59754.1]
CE1
  IM867_04650 [QOS59691.1]
CE4
  IM867_12440 [QOS58201.1]
  IM867_02255 [QOS59280.1]
CE4+CBM2
  IM867_02250 [QOS59279.1]
CE7
  IM867_11695 [QOS58068.1]
CE9
  IM867_00550 (NagA) [QOS58975.1]
CE14
  IM867_06560 (McA) [QOS60030.1]
  IM867_06755 (MshB) [QOS60066.1]
AA10
  IM867_10735 [QOS57904.1]
AA10+CBM2
  IM867_12660 [QOS58239.1]
CBM2
  IM867_07580 [QOS60210.1]
CBM2+CE3
  IM867_03280 [QOS59454.1]
CBM2+GH48
  IM867_14135 [QOS58492.1]
CBM2+GH5
  IM867_08850 [QOS57567.1]
CBM2+GH6
  IM867_07440 [QOS60187.1]
CBM2+PL11
  IM867_14390 [QOS60586.1]
CBM4+GH9+CBM2
  IM867_12470 [QOS58207.1]
CBM13
  IM867_12555 [QOS60545.1]
CBM48+GH13
  IM867_13805 (GlgX) [QOS60572.1]
  IM867_07265 (GlgB) [QOS60153.1]